Coenzyme metabolism > pyridoxalphosphate biosynthesis > pyridoxal 5'-phosphate synthase complex
Chlamydomonas reinhardtii, MapMan bin assignment (PLAZA 5.0)

Identifier: 7.7.1
Parent bin: Coenzyme metabolism > pyridoxalphosphate biosynthesis
Child terms with annotated genes: Coenzyme metabolism > pyridoxalphosphate biosynthesis > pyridoxal 5'-phosphate synthase complex > synthase component (1); Coenzyme metabolism > pyridoxalphosphate biosynthesis > pyridoxal 5'-phosphate synthase complex > glutaminase component (1)

Coenzyme metabolism > pyridoxalphosphate biosynthesis > pyridoxal 5'-phosphate synthase complex > synthase component (1):
CHLRE_15g643550v5

Coenzyme metabolism > pyridoxalphosphate biosynthesis > pyridoxal 5'-phosphate synthase complex > glutaminase component (1):
- CHLRE_03g167051v5 (glutaminase)
